Tetrahydrobiopterin metabolism in Leptotrichia buccalis C 1013 b
Subsystem of AGORA2 Leptotrichia buccalis C 1013 b, a genome-scale metabolic model of Leptotrichia buccalis C 1013 b, version 2.01. It holds 3 reactions and 4 genes.
Reactions are grouped by the subsystem they have in other AGORA2 strains.

1. 6, 7-Dihydropteridine Reductase (DHPR), EC 1.5.1.34
   6,7-dihydrobiopterin + proton + Nicotinamide adenine dinucleotide - reduced → Nicotinamide adenine dinucleotide + 5,6,7,8-tetrahydrobiopterin  (cytoplasm)
   Genes: g.1972.peg.67 or g.1972.peg.196 or g.1972.peg.600
   MetaNetX MNXR97436

2. GTP Cyclohydrolase I (GTPCI), EC 3.5.4.16
   GTP + Water → 7,8-dihydroneopterin 3-triphosphate(4-) + Formate + proton  (cytoplasm)
   Genes: 523794.5.1272_1.peg
   Rhea 17476; KEGG R00424; MetaNetX MNXR100453

3. NADPH:6, 7-Dihydropteridine Oxidoreductase Ec:1.5.1.34 (r0398)
   6,7-dihydrobiopterin + proton + Nicotinamide adenine dinucleotide phosphate - reduced → Nicotinamide adenine dinucleotide phosphate + 5,6,7,8-tetrahydrobiopterin  (cytoplasm)
   Genes: g.1972.peg.600 or g.1972.peg.196 or g.1972.peg.67
   MetaNetX MNXR105334

Genes: g.1972.peg.67, g.1972.peg.196, g.1972.peg.600, 523794.5.1272_1.peg